Organism: Musa acuminata
Source: MapMan bin assignment (PLAZA 5.0)

Genes assigned to this bin (3):
- Ma07_g21060
- Ma05_g04640
- Ma10_g30910

MapMan bin: Cell wall organisation > hemicellulose > heteromannan > biosynthesis > mannan biosynthesis accessory protein
Identifier: 21.2.3.1.2
Parent bin: Cell wall organisation > hemicellulose > heteromannan > biosynthesis
